Monobactam biosynthesis - Leminorella richardii
KEGG pathway lri00261
Organism: Leminorella richardii (Prokaryotes > Bacteria > Enterobacteria > Leminorella)
Projected from a reference pathway through KEGG orthologs, so not all of it need apply to this organism.
Class: Metabolism > Biosynthesis of other secondary metabolites

## Reactions
- L-Aspartate => 4-Phospho-L-aspartate. ATP + L-Aspartate <=> ADP + 4-Phospho-L-aspartate (R00480, EC 2.7.2.4). Catalysed by aspartate kinase: lysC (NCTC12151_00430); bifunctional aspartokinase / homoserine dehydrogenase 1: thrA (NCTC12151_02686); bifunctional aspartokinase / homoserine dehydrogenase 2: metL (NCTC12151_00109).
- Sulfate => Adenylyl sulfate. ATP + Sulfate <=> Diphosphate + Adenylyl sulfate (R00529, EC 2.7.7.4). Catalysed by sulfate adenylyltransferase subunit 1: cysN (NCTC12151_01224); sulfate adenylyltransferase subunit 2: cysD (NCTC12151_01223).
- Pyruvate + L-Aspartate 4-semialdehyde => (2S,4S)-4-Hydroxy-2,3,4,5-tetrahydrodipicolinate. L-Aspartate 4-semialdehyde + Pyruvate <=> (2S,4S)-4-Hydroxy-2,3,4,5-tetrahydrodipicolinate + H2O (R10147, EC 4.3.3.7). Catalysed by 4-hydroxy-tetrahydrodipicolinate synthase: dapA_1 (NCTC12151_00982), dapA_2 (NCTC12151_02025), dapA_3 (NCTC12151_03444).
- (2S,4S)-4-Hydroxy-2,3,4,5-tetrahydrodipicolinate => 2,3,4,5-Tetrahydrodipicolinate. 2,3,4,5-Tetrahydrodipicolinate + NAD+ + H2O <=> (2S,4S)-4-Hydroxy-2,3,4,5-tetrahydrodipicolinate + NADH + H+ (R04198, EC 1.17.1.8). Catalysed by 4-hydroxy-tetrahydrodipicolinate reductase: dapB (NCTC12151_02658).
- (2S,4S)-4-Hydroxy-2,3,4,5-tetrahydrodipicolinate => 2,3,4,5-Tetrahydrodipicolinate. 2,3,4,5-Tetrahydrodipicolinate + NADP+ + H2O <=> (2S,4S)-4-Hydroxy-2,3,4,5-tetrahydrodipicolinate + NADPH + H+ (R04199, EC 1.17.1.8). Catalysed by 4-hydroxy-tetrahydrodipicolinate reductase: dapB.

## Other genes on the map
- asd (NCTC12151_00206): Aspartate-semialdehyde dehydrogenase [K00133; EC 1.2.1.11]
